EMBL GEMs Nocardiopsis baichengensis YIM 90130: Transport, Outer Membrane
Organism: Nocardiopsis baichengensis YIM 90130
10 reactions and 3 genes.
The model file names no subsystems; reactions are grouped by the subsystem or pathway that their identifiers have in BiGG, VMH, KEGG or MetaCyc, so a group may be only a fragment of its pathway.

reaction | equation | compartment | EC | gene rule | PMID
2DHGLCNtex: Ketogluconate transport via diffusion  extracellular to periplasm | 2-Dehydro-D-gluconate [extracellular space] <-> 2-Dehydro-D-gluconate [periplasm] | several | - | - | -
4HBALDtex: 4-hydroxybenzaldehyde transport via diffusion (extracellular to periplasm) | 4-Hydroxybenzaldehyde [extracellular space] <-> 4-Hydroxybenzaldehyde [periplasm] | several | - | WP_017555794.1 or WP_017557373.1 | -
4HBZtex: 4-Hydroxybenzoate transport (extracellular) | 4-Hydroxybenzoate [extracellular space] <-> 4-Hydroxybenzoate [periplasm] | several | - | WP_017555794.1 or WP_017557373.1 | -
ASO4tex: Arsenate transporter (extracellular to periplasm) | Arsenate [extracellular space] <-> Arsenate [periplasm] | several | - | WP_017555794.1 or WP_017557373.1 | -
BZALCtex: Benzyl alcohol transport via diffusion (extraorganism to periplasm) | Benzyl alcohol [periplasm] <-> Benzyl alcohol [extracellular space] | several | - | WP_017555794.1 or WP_017557373.1 | -
GUAtex: Guanine transport via diffusion (extracellular to periplasm) | Guanine [extracellular space] <-> Guanine [periplasm] | several | - | WP_017555794.1 or WP_017557373.1 | -
HDCAtexi: Hexadecanoate transport via facilitated irreversible diffusion (extracellular to periplasm) | Hexadecanoate (n-C16:0) [extracellular space] -> Hexadecanoate (n-C16:0) [periplasm] | several | - | - | -
HPAtex: 4-hydroxyphenylacetate transport via diffusion (extracellular to periplasm) | 4-Hydroxyphenylacetate [extracellular space] <-> 4-Hydroxyphenylacetate [periplasm] | several | - | WP_017540022.1 | -
PHEMEtiex: Protoheme transport irreversible out via diffusion (periplasm to extracellular) | Protoheme [periplasm] -> Protoheme [extracellular space] | several | - | - | -
TOLtex: Toluene  outer membrane porin transport | Toluene [extracellular space] <-> Toluene [periplasm] | several | - | WP_017555794.1 or WP_017557373.1 | -